Glycine biosynthesis I

Organism: Cucumis sativus
Source: Plant Reactome R-CSA-1119311; GO: glycine biosynthetic process (GO:0006545)

Inferred computationally, by protein orthology, from the curated rice pathway; names of forms and residue numbers follow that pathway's proteins.

Part of: Amino acid biosynthesis

Steps:

Reaction 1: Glycine hydroxymethyltransferase
Reaction: L-Ser + THF → 5,10-methylene-THF + Gly + H2O
Takes place in: cytosol
Enzyme or catalyst: Homologues of SHMT [mitochondrial matrix], glycine hydroxymethyltransferase activity (EC 2.1.2.1)
Where:
  L-Ser = L-serine zwitterion
  THF = (6S)-5,6,7,8-tetrahydrofolate(2-)
  5,10-methylene-THF = (6R)-5,10-methylenetetrahydrofolic acid
  Gly = glycine zwitterion
  Homologues of SHMT = any of LOC101211272, LOC101215287
Follows, from another pathway: dihydrofolate reductase (in Tetrahydrofolate biosynthesis I)
Leads on, in another pathway, to: folylpolyglutamate synthetase (in Folate polyglutamylation I); Formate--tetrahydrofolate ligase (in Folate polyglutamylation I); a 5,10-methylene-tetrahydrofolate+L-glutamate+ATP->a 5,10-methylene-tetrahydrofolate+phosphate+ADP (in Folate polyglutamylation I)

Members (2): LOC101211272, LOC101215287